KBase model GCF_001618685.1, a genome-scale metabolic model of Geobacillus subterraneus: subsystems with one or two reactions
The model file names no subsystems; reactions are grouped by the subsystem or pathway that their identifiers have in BiGG, VMH, KEGG or MetaCyc, so a group may be only a fragment of its pathway.

1. (S)-3-Hydroxybutanoyl-CoA:NADP+ oxidoreductase, EC 1.1.1.157
   NADP + (S)-3-Hydroxybutyryl-CoA <=> NADPH + H+ + Acetoacetyl-CoA  (cytosol)
   Genes: GS3922_RS06535 and GS3922_RS16295 and GS3922_RS09260 and GS3922_RS09915
2. 4-oxalocrotonate tautomerase, EC 5.3.2.-, 5.3.2.6
   2-Hydroxymuconate => 4-Oxalocrotonate  (cytosol)
   Genes: GS3922_RS16225
Subsystem: Benzoate degradation

1. S-ribosylhomocysteine lyase, EC 4.4.1.21
   S-Ribosylhomocysteine => Homocysteine + 4-5-dihydroxy-2-3-pentanedione  (cytosol)
   Genes: GS3922_RS01935
Subsystem: S-adenosyl-L-methionine cycle I

1. sn-glycerol 3-phosphate:ubiquinone-8 oxidoreductase, EC 1.1.5.3, 1.1.99.5
   Glycerol-3-phosphate + Ubiquinone-8 => Glycerone-phosphate + Ubiquinol-8  (cytosol)
   Genes: GS3922_RS05255
2. anaerobic glycerol-3-phosphate dehydrogenase, EC 1.1.5.3, 1.1.99.5
   Glycerol-3-phosphate + 2-Demethylmenaquinone 8 => Glycerone-phosphate + 2-Demethylmenaquinol 8  (cytosol)
   Genes: GS3922_RS05255
Subsystem: glycerol-3-phosphate to cytochrome bo oxidase electron transfer

1. diphosphate phosphohydrolase, EC 3.6.1.1
   H2O + PPi => 2 Phosphate + H+  (cytosol)
   Genes: GS3922_RS04805
Subsystem: (aminomethyl)phosphonate degradation

1. L-Serine hydro-lyase (adding homocysteine), EC 4.2.1.22
   L-Serine + Homocysteine <=> H2O + Cystathionine  (cytosol)
   Genes: GS3922_RS03470
Subsystem: Methionine Metabolism

1. L-Tryptophan:oxygen 2-oxidoreductase(decarboxylating), EC 1.13.12.3
   O2 + L-Tryptophan => H2O + CO2 + Indole-3-acetamide  (cytosol)
   Genes: GS3922_RS14215
2. Indole-3-acetamide amidohydrolase, EC 3.5.1.4
   H2O + Indole-3-acetamide => NH3 + Indoleacetate  (cytosol)
   Genes: GS3922_RS11670 and GS3922_RS16005 and GS3922_RS12410
Subsystem: Tryptophan metabolism

1. O3-acetyl-L-serine:thiosulfate 2-amino-2-carboxyethyltransferase (reducing, L-cysteine-forming), EC 2.5.1.47, 2.5.1.49
   H2S2O3 + O-Acetyl-L-serine + trdrd => Acetate + H+ + Sulfite + L-Cysteine + trdox  (cytosol)
   Genes: GS3922_RS15370 and GS3922_RS08945
Subsystem: Cysteine Metabolism

1. ATP:acetate phosphotransferase, EC 2.7.2.1, 2.7.2.15
   ATP + Acetate <=> ADP + Acetylphosphate  (cytosol)
   Genes: GS3922_RS02320
2. acetyl-CoA:phosphate acetyltransferase, EC 2.3.1.8
   Phosphate + Acetyl-CoA <=> CoA + Acetylphosphate  (cytosol)
   Genes: GS3922_RS16190
Subsystem: Taurine and hypotaurine metabolism

1. H2Ot5
   H2O [cytosol] => H2O [extracellular space]
2. L-lysine transport out via proton antiport reversible
   L-Lysine [cytosol] + H+ [extracellular space] <=> L-Lysine [extracellular space] + H+ [cytosol]
   Genes: GS3922_RS08105
Subsystem: Transport, Vacuolar

1. dihydroorotic acid (menaquinone-8), EC 1.3.3.1
   S-Dihydroorotate + Menaquinone 8 => Orotate + Menaquinol 8  (cytosol)
   Genes: GS3922_RS10745 and GS3922_RS10750
Subsystem: Purine and Pyrimidine Biosynthesis

1. UDP-N-acetyl-D-mannosamine:N-acetyl-beta-D-glucosaminyldiphosphoundecaprenol beta-1,4-N-acetylmannosaminyltransferase, EC 2.4.1.187
   UDP-N-acetyl-D-mannosamine + Undecaprenyl diphospho N-acetyl-glucosamine <=> UDP + N-Acetyl-beta-D-mannosaminyl-1,4-N-acetyl-D- glucosaminyldiphosphoundecaprenol  (cytosol)
   Genes: GS3922_RS00375
Subsystem: poly(ribitol phosphate) wall teichoic acid biosynthesis I (B. subtilis)

1. (5-Glutamyl)-peptide:amino-acid 5-glutamyltransferase, EC 2.3.2.2
   L-Glutamate + L-3-Cyanoalanine <=> H2O + gamma-Glutamyl-beta-cyanoalanine  (cytosol)
   Genes: GS3922_RS16595
Subsystem: Cyanoamino acid metabolism

1. glycerol transport in/out via diffusion reversible
   Glycerol [cytosol] <=> Glycerol [extracellular space]
   Genes: GS3922_RS09725
Subsystem: glycerol degradation I

1. trans-hexaprenyltranstransferase, EC 2.5.1.-, 2.5.1.30
   Isopentenyldiphosphate + all-trans-Hexaprenyl diphosphate => PPi + H+ + all-trans-Heptaprenyl diphosphate  (cytosol)
   Genes: GS3922_RS04985 and GS3922_RS04995
Subsystem: Teichoic acid biosynthesis

1. acyl-CoA:sn-glycerol-3-phosphate 1-O-acyltransferase, EC 2.3.1.15
   Glycerol-3-phosphate + strcoa => CoA + 1-octadecanoyl-sn-glycerol 3-phosphate  (cytosol)
   Genes: GS3922_RS10580 and GS3922_RS07670
Subsystem: superpathway of phospholipid biosynthesis I (bacteria)

1. Sedoheptulose 1,7-bisphosphate D-glyceraldehyde-3-phosphate-lyase, EC 4.1.2.-, 4.1.2.13
   Sedoheptulose 1,7-bisphosphate <=> Glycerone-phosphate + D-Erythrose4-phosphate  (cytosol)
   Genes: GS3922_RS16340
2. D-Fructose 6-phosphate:D-glyceraldehyde-3-phosphate glycolaldehyde transferase, EC 2.2.1.1
   D-fructose-6-phosphate + Glyceraldehyde3-phosphate <=> D-Xylulose5-phosphate + D-Erythrose4-phosphate  (cytosol)
   Genes: GS3922_RS09850
Subsystem: Carbon fixation in photosynthetic organisms

1. Undecaprenyl-diphospho-N-acetylmuramoyl-(N-acetylglucosamine)-, EC 6.3.1.2
   ATP + NH3 + Undecaprenyl-diphospho-N-acetylmuramoyl-(N-acetylglucosamine)-L-alanyl-D-glutamyl-L-lysyl-D-alanyl-D-alanine => ADP + Phosphate + H+ + Undecaprenyl-diphospho-N-acetylmuramoyl-(N-acetylglucosamine)-L-alanyl-D-glutaminyl-L-lysyl-D-alanyl-D-alanine  (cytosol)
   Genes: GS3922_RS09875 and GS3922_RS08390
Subsystem: Peptidoglycan Metabolism

1. Acylamide aminohydrolase, EC 3.5.1.4
   H2O + Benzamide => NH3 + Benzoate  (cytosol)
   Genes: GS3922_RS16005 and GS3922_RS12410 and GS3922_RS11670
2. 4-Nitrophenyl phosphate phosphohydrolase, EC 3.1.3.1, 3.1.3.2, 3.1.3.41
   H2O + 4-Nitrophenyl phosphate => Phosphate + PNP  (cytosol)
   Genes: GS3922_RS14730
Subsystem: Aminobenzoate degradation

1. Superoxide:superoxide oxidoreductase, EC 1.15.1.1
   2 H+ + 2 O2- => O2 + H2O2  (cytosol)
   Genes: GS3922_RS03840 or GS3922_RS04645 or GS3922_RS01530
Subsystem: superoxide radicals degradation

1. GTP 7,8-8,9-dihydrolase, EC 3.5.4.16
   H2O + GTP => Formate + H+ + 7,8-Dihydroneopterin 3'-triphosphate  (cytosol)
   Genes: GS3922_RS04975
2. 1,4-dihydroxy-2-naphthoate octaprenyltransferase, EC 2.5.1.74
   1-4-Dihydroxy-2-naphthoate + Farnesylfarnesylgeraniol => CO2 + PPi + 2-Demethylmenaquinol 8  (cytosol)
Subsystem: superpathway of chorismate metabolism

1. 3-Hydroxyphenylacetate,NADH:oxygen oxidoreductase (3-hydroxylating), EC 1.14.13.3, 1.14.14.9
   NADH + O2 + H+ + 3-Hydroxyphenylacetate => H2O + NAD + Homoprotocatechuate  (cytosol)
   Genes: GS3922_RS06215
2. 4-hydroxyphenylacetate,NADH:oxygen oxidoreductase (3-hydroxylating), EC 1.14.13.3, 1.14.14.9
   NADH + O2 + H+ + 4-Hydroxyphenylacetate => H2O + NAD + Homoprotocatechuate  (cytosol)
   Genes: GS3922_RS06215
Subsystem: Tyrosine metabolism

1. fumarate reductase, EC 1.3.99.1
   Fumarate + Menaquinol 8 <=> Succinate + Menaquinone 8  (cytosol)
   Genes: GS3922_RS02840 or GS3922_RS02835 or (GS3922_RS02840 and GS3922_RS02845)
2. fumarate reductase, EC 1.3.99.1
   Fumarate + 2-Demethylmenaquinol 8 <=> Succinate + 2-Demethylmenaquinone 8  (cytosol)
   Genes: GS3922_RS02840 or GS3922_RS02835 or (GS3922_RS02840 and GS3922_RS02845)
Subsystem: Citric Acid Cycle

1. NADH dehydrogenase (ubiquinone-8 & 3.5 protons), EC 1.6.5.3
   NADH [cytosol] + 4.5 H+ [cytosol] + Ubiquinone-8 [cytosol] <=> NAD [cytosol] + 3.5 H+ [extracellular space] + Ubiquinol-8 [cytosol]
   Genes: GS3922_RS16510 and GS3922_RS16505 and GS3922_RS16525 and GS3922_RS16490 and GS3922_RS16520 and GS3922_RS16535 and GS3922_RS16515 and GS3922_RS16495 and GS3922_RS16500 and GS3922_RS16530 and GS3922_RS16485
Subsystem: Oxidoreduction of electron transfer metabolites

1. Farnesyl diphosphate:Isopentenyl diphosphate farnesyl cistransferase, EC 2.5.1.-
   Isopentenyldiphosphate + Farnesyldiphosphate => PPi + H+ + trans,trans,cis-Geranylgeranyl diphosphate  (cytosol)
   Genes: GS3922_RS10255
Subsystem: rubber biosynthesis

1. acyl-CoA dehydrogenase (hexadecanoyl-CoA)
   NADH + H+ + (2E)-Hexadecenoyl-CoA => NAD + Palmitoyl-CoA  (cytosol)
   Genes: GS3922_RS07835
Subsystem: Lipids

1. S-(hydroxymethyl)glutathione:NADP+ oxidoreductase, EC 1.1.1.284
   NADP + S-(Hydroxymethyl)glutathione <=> NADPH + H+ + S-Formylglutathione  (cytosol)
   Genes: GS3922_RS11715
Subsystem: formaldehyde oxidation II (glutathione-dependent)

1. glutathione gamma-glutamylaminopeptidase, EC 2.3.2.2, 3.4.19.13
   H2O + GSH <=> L-Glutamate + Cys-Gly  (cytosol)
   Genes: GS3922_RS16595
2. L-cysteinylglycine dipeptidase, EC 3.4.11.1, 3.4.11.2, 3.4.11.23
   H2O + Cys-Gly <=> Glycine + L-Cysteine  (cytosol)
   Genes: (GS3922_RS07335 and GS3922_RS14985) or GS3922_RS01455 or GS3922_RS04095
Subsystem: Glutathione metabolism

1. rxn11040, EC 1.1.1.343, 1.1.1.44
   NAD + 6-Phospho-D-gluconate <=> NADH + CO2 + D-Ribulose5-phosphate  (cytosol)
   Genes: GS3922_RS12435 and GS3922_RS04375
Subsystem: heterolactic fermentation

1. F(1)-ATPase, EC 3.6.3.14, 7.1.2.2
   ADP [cytosol] + Phosphate [cytosol] + 4 H+ [extracellular space] <=> H2O [cytosol] + ATP [cytosol] + 3 H+ [cytosol]
   Genes: GS3922_RS16470 and GS3922_RS16460 and GS3922_RS16440 and GS3922_RS16480 and GS3922_RS16465 and GS3922_RS16475
Subsystem: ATP biosynthesis

1. 6-phospho-beta-glucosidase
   H2O + Salicin-6P => D-glucose-6-phosphate + Saligenin  (cytosol)
   Genes: GS3922_RS04385 and GS3922_RS00195 and GS3922_RS00205 and GS3922_RS11945
2. (R,R)-tartrate carboxy-lyase (D-glycerate-forming), EC 4.1.1.73
   H+ + Tartrate => CO2 + Glycerate  (cytosol)
   Genes: GS3922_RS16035
Subsystem: Carbohydrates and related molecules

1. S-adenosyl-L-methionine:uroporphyrinogen-III C-methyltransferase, EC 2.1.1.107
   S-Adenosyl-L-methionine + UroporphyrinogenIII <=> S-Adenosyl-homocysteine + H+ + Precorrin 1  (cytosol)
   Genes: GS3922_RS13605 and GS3922_RS07550
2. S-adenosyl-L-methionine:precorrin-1 C-methyltransferase, EC 2.1.1.107
   S-Adenosyl-L-methionine + Precorrin 1 <=> S-Adenosyl-homocysteine + Precorrin 2  (cytosol)
   Genes: GS3922_RS13605 and GS3922_RS07550
Subsystem: adenosylcobalamin biosynthesis II (aerobic)

1. dihydronicotinamide adenine dinucleotide-coenzyme Q reductase, EC 1.6.5.2, 1.6.5.3, 1.6.5.9
   NADH + H+ + Ubiquinone-8 => NAD + Ubiquinol-8  (cytosol)
   Genes: (GS3922_RS01430 and GS3922_RS01400 and GS3922_RS06370) or GS3922_RS13475
2. fumarate reductase complex (i.e. FRD, involved in anaerobic respiration, repressed in aerobic respiration), EC 1.3.5.1, 1.3.99.1
   Succinate + Ubiquinone-8 <=> Fumarate + Ubiquinol-8  (cytosol)
   Genes: GS3922_RS02840 or GS3922_RS02835 or (GS3922_RS02840 and GS3922_RS02845)
Subsystem: aerobic respiration I (cytochrome c)

1. geranylgeranyl-diphosphate:isopentenyl-diphosphate transtransferase, EC 2.5.1.81
   Isopentenyldiphosphate + Geranylgeranyl diphosphate => PPi + H+ + pendp  (cytosol)
   Genes: GS3922_RS04995 or GS3922_RS04985
Subsystem: ophiobolin F biosynthesis

1. UDP-N-acetyl-D-glucosamine:undecaprenyl-phosphate N-acetyl-D-glucosamine phosphotransferase, EC 2.7.8.33
   UDP-N-acetylglucosamine + Undecaprenylphosphate <=> UMP + Undecaprenyl diphospho N-acetyl-glucosamine  (cytosol)
   Genes: GS3922_RS00475
Subsystem: enterobacterial common antigen biosynthesis

1. PPTT, EC 2.5.1.-, 2.5.1.33
   Isopentenyldiphosphate + pendp => PPi + H+ + all-trans-Hexaprenyl diphosphate  (cytosol)
   Genes: GS3922_RS04995 or GS3922_RS04985
Subsystem: Quinone Biosynthesis

1. trans-2-hexenoyl-CoA  reductase (NAD+), EC 1.3.1.44
   NADH + H+ + (2E)-Hexenoyl-CoA => NAD + Hexanoyl-CoA  (cytosol)
   Genes: GS3922_RS07835
Subsystem: pyruvate fermentation to hexanol (engineered)

1. acyl-coenzyme A ligase, EC 6.2.1.3
   ATP + CoA + ocdca => PPi + AMP + H+ + strcoa  (cytosol)
   Genes: GS3922_RS02755 and GS3922_RS12675 and GS3922_RS09035 and GS3922_RS02335 and GS3922_RS09935 and GS3922_RS06235 and GS3922_RS09125 and GS3922_RS11340 and GS3922_RS09250 and GS3922_RS08590 and GS3922_RS09130
2. acyl-coenzyme A ligase, EC 6.2.1.3
   ATP + CoA + Myristic acid => PPi + AMP + H+ + Myristoyl-CoA  (cytosol)
   Genes: GS3922_RS02755 and GS3922_RS12675 and GS3922_RS02335 and GS3922_RS09935 and GS3922_RS06235 and GS3922_RS09125 and GS3922_RS09130 and GS3922_RS11340 and GS3922_RS09250 and GS3922_RS08590 and GS3922_RS09035
Subsystem: long-chain fatty acid activation

1. O-Succinyl-L-homoserine succinate-lyase (adding cysteine), EC 2.5.1.48
   Succinate + H+ + Cystathionine <=> L-Cysteine + O-Succinyl-L-homoserine  (cytosol)
   Genes: GS3922_RS06065
Subsystem: Methionine and cysteine metabolism

1. 3-Hydroxy-2-methylpropanoate:NAD+ oxidoreductase, EC 1.1.1.31
   NAD + 3-Hydroxyisobutyrate <=> NADH + H+ + 3-Oxo-2-methylpropanoate  (cytosol)
   Genes: GS3922_RS06535 and GS3922_RS09260 and GS3922_RS01155 and GS3922_RS09915
Subsystem: Valine, leucine, and isoleucine metabolism

1. 2-oxoglutarate synthase (rev), EC 1.2.7.3
   CO2 + H+ + Succinyl-CoA + Reducedferredoxin <=> CoA + 2-Oxoglutarate + Oxidizedferredoxin  (cytosol)
   Genes: GS3922_RS10010 or GS3922_RS10005
Subsystem: Central Metabolism

1. Succinate:(acceptor) oxidoreductase, EC 1.3.99.1
   Fumarate + FADH2 => FAD + Succinate + H+  (cytosol)
   Genes: GS3922_RS02840 and GS3922_RS02845 and GS3922_RS02835
Subsystem: Carbon fixation pathways in prokaryotes

1. 2-Oxoglutarate dehydrogenase complex, EC 1.2.1.M9, 1.2.4.2, 1.8.1.4
   NAD + CoA + 2-Oxoglutarate <=> NADH + CO2 + Succinyl-CoA  (cytosol)
   Genes: GS3922_RS11385 or GS3922_RS11380
Subsystem: superpathway of cytosolic glycolysis (plants), pyruvate dehydrogenase and TCA cycle

1. glucosyltransferase III (LPS core synthesis)
   UDP-glucose + glucosyl-galactosyl-glucosyl-inner core oligosaccharide lipid A <=> UDP + glucosyl-glucosyl-galactosyl-glucosyl-inner core oligosaccharide lipid A  (cytosol)
   Genes: GS3922_RS13440
2. heptosyltransferase IV (LPS core synthesis)
   ADP-L-glycero-D-manno-heptose + glucosyl-glucosyl-galactosyl-glucosyl-inner core oligosaccharide lipid A <=> ADP + core oligosaccharide lipid A  (cytosol)
   Genes: GS3922_RS05935 and GS3922_RS05920
Subsystem: Lipopolysaccharide Biosynthesis / Recycling

1. potassium transport out via proton antiport, EC 2.A.37.-.-
   H+ [extracellular space] + K+ [cytosol] <=> H+ [cytosol] + K+ [extracellular space]
   Genes: GS3922_RS14650 or GS3922_RS11215
Subsystem: Channel-type facilitator

1. AMID5, EC 3.5.1.4
   H2O + Acrylamide => NH3 + Acrylate  (cytosol)
   Genes: GS3922_RS11670 and GS3922_RS12410 and GS3922_RS16005
Subsystem: Styrene degradation

1. rxn03931, EC 3.7.1.-
   H2O + DKDI => H+ + DKH  (cytosol)
   Genes: GS3922_RS07105
Subsystem: Inositol Metabolism

1. adenylate kinase (Inorganic triphosphate)
   AMP + Triphosphate <=> ADP + PPi  (cytosol)
   Genes: GS3922_RS14990
Subsystem: Nucleotide Metabolism

1. (S)-dihydroorotate:quinone oxidoreductase, EC 1.3.3.1, 1.3.5.2
   S-Dihydroorotate + Ubiquinone-8 => Orotate + Ubiquinol-8  (cytosol)
   Genes: GS3922_RS10750 and GS3922_RS10745
Subsystem: superpathway of histidine, purine, and pyrimidine biosynthesis

1. Potassium uptake, EC 1.A.1.-.-
   K+ [extracellular space] <=> K+ [cytosol]
   Genes: GS3922_RS15820
Subsystem: Transport, Outer Membrane Porin

1. ATP:Sedoheptulose 7-phosphate 1-phosphotransferase, EC 2.7.1.11
   ATP + Sedoheptulose7-phosphate <=> ADP + H+ + Sedoheptulose 1,7-bisphosphate  (cytosol)
   Genes: GS3922_RS02515
Subsystem: sedoheptulose bisphosphate bypass

1. D-glucose-6-phosphate:NADP+ 1-oxidoreductase, EC 1.1.1.363, 1.1.1.49
   NADP + D-glucose-6-phosphate <=> NADPH + H+ + 6-phospho-D-glucono-1-5-lactone  (cytosol)
   Genes: GS3922_RS04405 and GS3922_RS12430
Subsystem: pentose phosphate pathway (oxidative branch) I

1. cellobiose transport via PEP:Pyr PTS
   Phosphoenolpyruvate [cytosol] + CELB [extracellular space] <=> Pyruvate [cytosol] + cellobiose 6-phoshate [cytosol]
   Genes: (GS3922_RS07215 and GS3922_RS07210) or GS3922_RS07205
Subsystem: Transport, periplasmatic

1. fatty-acid--CoA ligase (octadecenoate)
   ATP + CoA + octadecenoate => PPi + AMP + Octadecenoyl-CoA  (cytosol)
   Genes: GS3922_RS02755 and GS3922_RS12675 and GS3922_RS02335 and GS3922_RS09935 and GS3922_RS06235 and GS3922_RS09125 and GS3922_RS09130 and GS3922_RS11340 and GS3922_RS09250 and GS3922_RS08590 and GS3922_RS09035
Subsystem: Fatty acid activation

1. L-Aspartate-4-semialdehyde hydro-lyase (adding pyruvate and cyclizing), EC 4.2.1.52
   Pyruvate + L-Aspartate4-semialdehyde => 2 H2O + H+ + Dihydrodipicolinate  (cytosol)
Subsystem: L-lysine biosynthesis I